Murein Recycling in Ponticaulis koreensis DSM 19734
Subsystem of EMBL GEMs Ponticaulis koreensis DSM 19734, a genome-scale metabolic model of Ponticaulis koreensis DSM 19734. It holds 26 reactions and 17 genes.
The model file names no subsystems; reactions are grouped by the subsystem or pathway that their identifiers have in BiGG, VMH, KEGG or MetaCyc, so a group may be only a fragment of its pathway.

reaction | equation | compartment | EC | gene rule | PMID
D-alanine-D-alanine dipeptidase | D-Alanyl-D-alanine + H2O -> 2 D-Alanine | cytosol | 3.4.13.22 | WP_081648792.1 | -
Murein D,D-endopeptidase (murein4px4px4p) (periplasm) | H2O + Three disacharide linked murein units (tetrapeptide crosslinked tetrapeptide (A2pm->D-ala) & tetrapeptide corsslinked tetrapeptide (A2pm->D-ala)) (middle of chain) -> Three disacharide linked murein units (tetrapeptide crosslinked tetrapeptide (A2pm->D-ala), one uncrosslinked tetrapaptide) (middle of chain) | periplasm | - | - | -
Murein lytic transglycosylase (murein4px4p4p) (periplasm) | Three disacharide linked murein units (tetrapeptide crosslinked tetrapeptide (A2pm->D-ala), one uncrosslinked tetrapaptide) (middle of chain) -> N-Acetyl-D-glucosamine(anhydrous)N-Acetylmuramyl-tetrapeptide + Two disacharide linked murein units, tetrapeptide corsslinked tetrapeptide (A2pm->D-ala) (middle of chain) | periplasm | - | WP_022694888.1 or WP_027441470.1 or WP_027441773.1 or WP_051134744.1 | -
GlcNAc-anhMurNAc tetrapeptide transport in via proton symport (periplasm) | N-Acetyl-D-glucosamine(anhydrous)N-Acetylmuramyl-tetrapeptide [periplasm] + H+ [periplasm] -> N-Acetyl-D-glucosamine(anhydrous)N-Acetylmuramyl-tetrapeptide [cytosol] + H+ [cytosol] | several | - | WP_022693728.1 | -
N-Acetyl-D-glucosamine(anhydrous)N-Acetylmuramyl-tetrapeptide amidase | N-Acetyl-D-glucosamine(anhydrous)N-Acetylmuramyl-tetrapeptide + H2O -> L-alanine-D-glutamate-meso-2,6-diaminoheptanedioate-D-alanine + N-Acetyl-D-glucosamine(anhydrous)N-Acetylmuramic acid | cytosol | - | WP_022696077.1 | -
Tetrapeptide L,D-carboxypeptidase | L-alanine-D-glutamate-meso-2,6-diaminoheptanedioate-D-alanine + H2O -> L-alanine-D-glutamate-meso-2,6-diaminoheptanedioate + D-Alanine | cytosol | - | WP_022694634.1 | -
UDP-N-acetylmuramate:L-alanyl-gamma-D-glutamyl-meso-diaminopimelate ligase | L-alanine-D-glutamate-meso-2,6-diaminoheptanedioate + ATP + UDP-N-acetylmuramate -> ADP + H+ + Phosphate + UDP-N-acetylmuramoyl-L-alanyl-D-gamma-glutamyl-meso-2,6-diaminopimelate | cytosol | - | - | -
N-Acetyl-D-glucosamine(anhydrous)N-Acetylmuramyl beta -1,4-N-acetylglucosaminidase | N-Acetyl-D-glucosamine(anhydrous)N-Acetylmuramic acid + H2O -> N-Acetyl-D-glucosamine + 1,6-anhydrous-N-Acetylmuramate | cytosol | - | WP_022695356.1 | -
N-acetylglucosamine kinase | N-Acetyl-D-glucosamine + ATP -> N-Acetyl-D-glucosamine 6-phosphate + ADP + H+ | cytosol | 2.7.1.59 | - | -
1,6-anhydrous-N-Acetylmuramate kinase | 1,6-anhydrous-N-Acetylmuramate + ATP + H2O -> N-acetylmuramate 6-phosphate + ADP + H+ | cytosol | - | WP_033233206.1 | -
N-Acetyl-D-glucosamine(anhydrous)N-Acetylmuramyl-tetrapeptide L,D-carboxypeptidase | N-Acetyl-D-glucosamine(anhydrous)N-Acetylmuramyl-tetrapeptide + H2O -> D-Alanine + N-Acetyl-D-glucosamine(anhydrous)N-Acetylmuramyl-tripeptide | cytosol | - | WP_022694634.1 | -
N-Acetyl-D-glucosamine(anhydrous)N-Acetylmuramyl-tripeptide amidase | N-Acetyl-D-glucosamine(anhydrous)N-Acetylmuramyl-tripeptide + H2O -> L-alanine-D-glutamate-meso-2,6-diaminoheptanedioate + N-Acetyl-D-glucosamine(anhydrous)N-Acetylmuramic acid | cytosol | - | WP_022696077.1 | -
N-Acetyl-D-glucosamine(anhydrous)N-Acetylmuramyl-tripeptide beta -1,4-N-acetylglucosaminidase | N-Acetyl-D-glucosamine(anhydrous)N-Acetylmuramyl-tripeptide + H2O -> N-Acetyl-D-glucosamine + 1,6-anhydrous-N-Acetylmuramyl-tripeptide | cytosol | - | WP_022695356.1 | -
Anhydrous-N-Acetylmuramyl-tripeptide amidase | 1,6-anhydrous-N-Acetylmuramyl-tripeptide + H2O -> L-alanine-D-glutamate-meso-2,6-diaminoheptanedioate + 1,6-anhydrous-N-Acetylmuramate | cytosol | - | WP_022696077.1 | -
N-Acetyl-D-glucosamine(anhydrous)N-Acetylmuramyl-tetrapeptide beta -1,4-N-acetylglucosaminidase | N-Acetyl-D-glucosamine(anhydrous)N-Acetylmuramyl-tetrapeptide + H2O -> N-Acetyl-D-glucosamine + 1,6-anhydrous-N-Acetylmuramyl-tetrapeptide | cytosol | - | WP_022695356.1 | -
Anhydrous-N-Acetylmuramyl-tetrapeptide amidase | 1,6-anhydrous-N-Acetylmuramyl-tetrapeptide + H2O -> L-alanine-D-glutamate-meso-2,6-diaminoheptanedioate-D-alanine + 1,6-anhydrous-N-Acetylmuramate | cytosol | - | WP_022696077.1 | -
Anhydrous-N-Acetylmuramyl-tetrapeptide L,D-carboxypeptidase | 1,6-anhydrous-N-Acetylmuramyl-tetrapeptide + H2O -> D-Alanine + 1,6-anhydrous-N-Acetylmuramyl-tripeptide | cytosol | - | WP_022694634.1 | -
Murein D,D-endopeptidase (murein4px4p) (periplasm) | H2O + Two disacharide linked murein units, tetrapeptide corsslinked tetrapeptide (A2pm->D-ala) (middle of chain) -> Two linked disacharide tetrapeptide murein units (uncrosslinked, middle of chain) | periplasm | - | - | -
Murein lytic transglycosylase (murein4p4p) (periplasm) | Two linked disacharide tetrapeptide murein units (uncrosslinked, middle of chain) -> 2 N-Acetyl-D-glucosamine(anhydrous)N-Acetylmuramyl-tetrapeptide | periplasm | - | WP_022694888.1 or WP_027441470.1 or WP_027441773.1 or WP_051134744.1 | -
Murein L,D-endopeptidase (murein5px3p) (periplasm) | H2O + Two disacharide linked murein units, pentapeptide corsslinked tripeptide (A2pm->A2pm) (middle of chain) -> Two linked disacharide pentapeptide and tripeptide murein units (uncrosslinked, middle of chain) | periplasm | - | WP_022694853.1 or WP_022694854.1 or WP_022694890.1 or WP_022695203.1 or WP_022695590.1 or WP_027441637.1 | -
Murein lytic transglycosylase (murein4p3p) (periplasm) | Two linked disacharide tetrapeptide and tripeptide murein units (uncrosslinked, middle of chain) -> N-Acetyl-D-glucosamine(anhydrous)N-Acetylmuramyl-tripeptide + N-Acetyl-D-glucosamine(anhydrous)N-Acetylmuramyl-tetrapeptide | periplasm | - | WP_022694888.1 or WP_027441470.1 or WP_027441773.1 or WP_051134744.1 | -
N-Acetyl-D-glucosamine(anhydrous)N-Acetylmuramyl-tripeptide amidase (periplasm) | N-Acetyl-D-glucosamine(anhydrous)N-Acetylmuramyl-tripeptide + H2O -> L-alanine-D-glutamate-meso-2,6-diaminoheptanedioate + N-Acetyl-D-glucosamine(anhydrous)N-Acetylmuramic acid | periplasm | - | WP_022695594.1 | -
Tripeptide (LalaDgluMdap) transport via ABC system (periplasm) | ATP [cytosol] + H2O [cytosol] + L-alanine-D-glutamate-meso-2,6-diaminoheptanedioate [periplasm] -> L-alanine-D-glutamate-meso-2,6-diaminoheptanedioate [cytosol] + ADP [cytosol] + H+ [cytosol] + Phosphate [cytosol] | several | - | - | -
GlcNAc-anhMurNAc transport in via proton symport (periplasm) | N-Acetyl-D-glucosamine(anhydrous)N-Acetylmuramic acid [periplasm] + H+ [periplasm] -> N-Acetyl-D-glucosamine(anhydrous)N-Acetylmuramic acid [cytosol] + H+ [cytosol] | several | - | WP_022693728.1 | -
GlcNAc-anhMurNAc tripeptide transport in via proton symport (periplasm) | N-Acetyl-D-glucosamine(anhydrous)N-Acetylmuramyl-tripeptide [periplasm] + H+ [periplasm] -> N-Acetyl-D-glucosamine(anhydrous)N-Acetylmuramyl-tripeptide [cytosol] + H+ [cytosol] | several | - | WP_022693728.1 | -
Murein lytic transglycosylase (murein3p3p) (periplasm) | Two linked disacharide tripeptide murein units (uncrosslinked, middle of chain) -> 2 N-Acetyl-D-glucosamine(anhydrous)N-Acetylmuramyl-tripeptide | periplasm | - | WP_022694888.1 or WP_027441470.1 or WP_027441773.1 or WP_051134744.1 | -